Translation factors in Pseudocnuella soli 17J28-1

Genome GCF_004347775.1 (Bacteroidota); 13 of 21 orthologous groups present.

- SUI1, Translation initiation factor 1 (eIF-1/SUI1) (COG0023): EPD17_RS18935 (WP_132056035.1, 117 aa)
- TufA, Translation elongation factor EF-Tu, a GTPase (COG0050): EPD17_RS16855 (WP_114235055.1, 395 aa)
- Pth, Peptidyl-tRNA hydrolase (COG0193; EC 3.1.1.29): EPD17_RS17765 (WP_132055865.1, 191 aa)
  an N-acyl-L-alpha-aminoacyl-tRNA + H2O = an N-acyl-L-amino acid + a tRNA + H(+)
- PrfA, Protein chain release factor RF1 (COG0216): EPD17_RS01005 (WP_114235636.1, 354 aa)
- Efp, Translation elongation factor P (EF-P)/translation initiation factor 5A (eIF-5A) (COG0231): EPD17_RS16185 (WP_114236758.1, 187 aa)
- Tsf, Translation elongation factor EF-Ts (COG0264): EPD17_RS01490 (WP_132051168.1, 279 aa)
- InfC, Translation initiation factor IF-3 (COG0290): EPD17_RS14250 (WP_114233671.1, 202 aa)
- InfA, Translation initiation factor IF-1 (COG0361): EPD17_RS09795 (WP_026752042.1, 72 aa)
- FusA, Translation elongation factor EF-G, a GTPase (COG0480): EPD17_RS08035 (WP_204743362.1, 715 aa), EPD17_RS14325 (WP_132055267.1, 711 aa)
- InfB, Translation initiation factor IF-2, a GTPase (COG0532): EPD17_RS03885 (WP_240040733.1, 1005 aa)
- PrfB, Protein chain release factor PrfB (COG1186): EPD17_RS15165 (WP_204743176.1, 367 aa)
- eRF1, Peptide chain release factor 1 (eRF1) (COG1503): EPD17_RS07065 (WP_132052944.1, 353 aa)
- PrfC, Peptide chain release factor RF-3 (COG4108): EPD17_RS13000 (WP_132054827.1, 528 aa)
Not found in this genome: SUI2 (COG1093), GCD2 (COG1184), GCD7 (COG1601), TIF6 (COG1976), EFB1 (COG2092), SelB (COG3276), TEF1 (COG5256), GCD11 (COG5257)
